Gluconeogenesis in Paenibacillus pectinilyticus

Class: Carbohydrate biosynthesis. Proteins placed by automatic annotation (unreviewed entries).

Member: glucose-6-phosphate isomerase (EC 5.3.1.9). Genes: pgi (A8709_04550, A0A1C0ZSD3)
  alpha-D-glucose 6-phosphate = beta-D-fructose 6-phosphate [RHEA:11816]
Member: triose-phosphate isomerase (EC 5.3.1.1). Genes: tpiA (A8709_09210, A0A1C1A5N3)
  D-glyceraldehyde 3-phosphate = dihydroxyacetone phosphate [RHEA:18585]
Member: L-serine ammonia-lyase (EC 4.3.1.17). Genes: A8709_22135 (A0A1C0ZR61)
  L-serine = pyruvate + NH4(+) [RHEA:19169]
